One subsystem of ecModel (Yeast-Species-GEMs, ec_Saccharomyces_eubayanus_GEM), a genome-scale metabolic model of Saccharomyces eubayanus: 3 reactions and 3 genes.

reaction | equation | compartment | EC | gene rule | PMID
g-glutamyltransferase | glutathione + L-alanine → L-cysteinylglycine + L-gamma-glutamyl-L-alanine | cytoplasm | 2.3.2.2, 3.4.19.13 | A0A0L8RF23_SACEU | -
glutamate decarboxylase (No1) | H+ + L-glutamate + 3.6075e-05 prot_A0A0L8RDR3 → CO2 + gamma-aminobutyrate | cytoplasm | - | A0A0L8RDR3_SACEU | -
glutamate dehydrogenase (NAD) (No1) | H2O + L-glutamate + NAD + 1.1574e-05 prot_A0A0L8RL68 → 2-oxoglutarate + ammonium + H+ + NADH | cytoplasm | - | A0A0L8RL68_SACEU | -

Subsystem: Taurine and hypotaurine metabolism